One subsystem of AGORA2 Parasutterella excrementihominis YIT 11859, a genome-scale metabolic model of Parasutterella excrementihominis YIT 11859, version 2.01: 11 reactions and 12 genes.
Reactions are grouped by the subsystem they have in other AGORA2 strains.

1. 3-deoxy-D-arabino-heptulosonate 7-phosphate synthetase, EC 4.1.2.15
   D-Erythrose 4-phosphate + Water + Phosphoenolpyruvate -> 2-Dehydro-3-deoxy-D-arabino-heptonate 7-phosphate + hydrogenphosphate  (cytoplasm)
   Genes: unknown genes and (g.3277.peg.2364 or g.3277.peg.2232)
   MetaNetX MNXR1486

2. 3-dehydroquinate synthase, EC 4.2.3.4
   2-Dehydro-3-deoxy-D-arabino-heptonate 7-phosphate -> 3-Dehydroquinate + hydrogenphosphate  (cytoplasm)
   Genes: g.3277.peg.1239
   MetaNetX MNXR1594

3. 3-dehydroquinate dehydratase, irreversible, EC 4.2.1.10
   3-Dehydroquinate -> 3-Dehydroshikimate + Water  (cytoplasm)
   Genes: g.3277.peg.2071
   MetaNetX MNXR55233

4. shikimate dehydrogenase, EC 1.1.1.25
   3-Dehydroshikimate + proton + Nicotinamide adenine dinucleotide phosphate - reduced <-> Nicotinamide adenine dinucleotide phosphate + Shikimate  (cytoplasm)
   Genes: g.3277.peg.2017
   MetaNetX MNXR55917

5. shikimate kinase, EC 2.7.1.71
   ATP + Shikimate -> ADP + proton + Shikimate 5-phosphate  (cytoplasm)
   Genes: 762966.3.2228_1.peg
   MetaNetX MNXR4842

6. 3-phosphoshikimate 1-carboxyvinyltransferase, EC 2.5.1.19
   Phosphoenolpyruvate + Shikimate 5-phosphate <-> 5-O-(1-Carboxyvinyl)-3-phosphoshikimate + hydrogenphosphate  (cytoplasm)
   Genes: 762966.3.244.peg
   MetaNetX MNXR4464

7. chorismate synthase, EC 4.2.3.5
   5-O-(1-Carboxyvinyl)-3-phosphoshikimate -> chorismate + hydrogenphosphate  (cytoplasm)
   Genes: 762966.3.2040_9.peg
   MetaNetX MNXR1160

8. chorismate mutase, EC 5.4.99.5
   chorismate -> Prephenate  (cytoplasm)
   Genes: 762966.3.247_10_13.peg
   MetaNetX MNXR1159

9. L-arogenate:2-oxoglutarate aminotransferase, EC 2.6.1.57
   L-Arogenate + Oxaloacetate <-> L-aspartate + Prephenate  (cytoplasm)
   Genes: 762966.3.1509_19.peg or 762966.3.1749_21.peg or 762966.3.454_19.peg
   MetaNetX MNXR8691

10. prephenate dehydratase, EC 4.2.1.51
   proton + Prephenate -> Carbon dioxide + Water + keto-phenylpyruvate  (cytoplasm)
   Genes: 762966.3.247_10_13.peg
   MetaNetX MNXR4404

11. Phenylalanine Transaminase, EC 2.6.1.1, 2.6.1.42, 2.6.1.5, 2.6.1.57, 2.6.1.58, 2.6.1.9
   2-Oxoglutarate + L-phenylalanine <-> L-glutamate + keto-phenylpyruvate  (cytoplasm)
   Genes: 762966.3.1509_19.peg or 762966.3.1749_21.peg or 762966.3.454_19.peg
   Rhea 25155; KEGG R00694; MetaNetX MNXR102631

Genes: 762966.3.247_10_13.peg, 762966.3.2040_9.peg, g.3277.peg.2364, g.3277.peg.2232, g.3277.peg.1239, g.3277.peg.2071, 762966.3.1509_19.peg, 762966.3.1749_21.peg, 762966.3.454_19.peg, 762966.3.244.peg, g.3277.peg.2017, 762966.3.2228_1.peg

Subsystem: Phenylalanine metabolism